AGORA2 Clostridium dakarense FF1: Terpenoid backbone biosynthesis
Organism: Clostridium dakarense FF1
14 reactions and 10 genes.

1. 1-deoxy-D-xylulose 5-phosphate synthase (DXPS), EC 4.1.3.37
   Glyceraldehyde 3-phosphate + H+ + Pyruvate → CO2 + 1-deoxy-D-xylulose 5-phosphate  (cytosol)
   Genes: BN899_RS02950 or BN899_RS01380

2. 1-deoxy-D-xylulose reductoisomerase, reversible (DXPRIr), EC 1.1.1.267
   1-deoxy-D-xylulose 5-phosphate + H+ + NADPH ⇌ 2-C-methyl-D-erythritol 4-phosphate + NADP+  (cytosol)
   Genes: BN899_RS05610

3. 2-C-methyl-D-erythritol 4-phosphate cytidylyltransferase (MEPCT), EC 2.7.7.60
   2-C-methyl-D-erythritol 4-phosphate + CTP + H+ → 4-(cytidine 5-diphospho)-2-C-methyl-D-erythritol + Diphosphate  (cytosol)
   Genes: BN899_RS17565

4. 4-(cytidine 5-diphospho)-2-C-methyl-D-erythritol kinase (CDPMEK), EC 2.7.1.148
   4-(cytidine 5-diphospho)-2-C-methyl-D-erythritol + ATP → 2-phospho-4-(cytidine 5-diphospho)-2-C-methyl-D-erythritol + ADP + H+  (cytosol)
   Genes: BN899_RS15375

5. 2-C-methyl-D-erythritol 2,4-cyclodiphosphate synthase (MECDPS), EC 4.6.1.12
   2-phospho-4-(cytidine 5-diphospho)-2-C-methyl-D-erythritol → 2-C-methyl-D-erythritol 2,4-cyclodiphosphate + CMP  (cytosol)
   Genes: BN899_RS17570

6. 2C-methyl-D-erythritol 2,4 cyclodiphosphate dehydratase (MECDPDH2), EC 1.17.7.1
   2-C-methyl-D-erythritol 2,4-cyclodiphosphate + NADH → 1-hydroxy-2-methyl-2-(E)-butenyl 4-diphosphate + H2O + NAD+  (cytosol)
   Genes: BN899_RS05620

7. 1-hydroxy-2-methyl-2-(E)-butenyl 4-diphosphate reductase (dmpp) (DMPPS), EC 1.17.1.2
   1-hydroxy-2-methyl-2-(E)-butenyl 4-diphosphate + H+ + NADH → Dimethylallyl diphosphate + H2O + NAD+  (cytosol)
   Genes: BN899_RS06675

8. 4-hydroxy-3-methylbut-2-enyl diphosphate reductase (NADP), reversible (DMPPS2r), EC 1.17.1.2
   1-hydroxy-2-methyl-2-(E)-butenyl 4-diphosphate + H+ + NADPH ⇌ Dimethylallyl diphosphate + H2O + NADP+  (cytosol)
   Genes: BN899_RS06675

9. 1-hydroxy-2-methyl-2-(E)-butenyl 4-diphosphate reductase (ipdp) (IPDPS), EC 1.17.1.2
   1-hydroxy-2-methyl-2-(E)-butenyl 4-diphosphate + H+ + NADH → H2O + Isopentenyl diphosphate + NAD+  (cytosol)
   Genes: BN899_RS06675

10. geranylgeranyltranstransferase (GGTT), EC 2.5.1.81
   2-trans,6-trans,10-trans-geranylgeranyl diphosphate(3-) + Isopentenyl diphosphate → all-trans-Pentaprenyl diphosphate + Diphosphate  (cytosol)
   Genes: BN899_RS12470 or BN899_RS12505

11. trans-pentaprenyltranstransferase (PPTT), EC 2.5.1.90
   Isopentenyl diphosphate + all-trans-Pentaprenyl diphosphate → all-trans-Hexaprenyl diphosphate + Diphosphate  (cytosol)
   Genes: BN899_RS12470 or BN899_RS12505

12. trans-hexaprenyltranstransferase (HEXTT), EC 2.5.1.30
   all-trans-Hexaprenyl diphosphate + Isopentenyl diphosphate → all-trans-Heptaprenyl diphosphate + Diphosphate  (cytosol)
   Genes: BN899_RS12505 and BN899_RS12470

13. all-trans-Heptaprenyltransferase (HETT), EC 2.5.1.90
   all-trans-Heptaprenyl diphosphate + Isopentenyl diphosphate → all-trans-Octaprenyl diphosphate + Diphosphate  (cytosol)

14. isopentenyl-diphosphateNAD(P)+ oxidoreductase (IPDPS2), EC 1.17.1.2
   1-hydroxy-2-methyl-2-(E)-butenyl 4-diphosphate + H+ + NADPH → H2O + Isopentenyl diphosphate + NADP+  (cytosol)
   Genes: BN899_RS06675